UDP-N-acetyl-alpha-D-glucosamine biosynthesis in Natranaerovirga pectinivora

Class: Nucleotide-sugar biosynthesis. Proteins placed by automatic annotation (unreviewed entries).

Sub-pathway: UDP-N-acetyl-alpha-D-glucosamine from N-acetyl-alpha-D-glucosamine 1-phosphate
Step 1 of 1: UDP-N-acetylglucosamine diphosphorylase (EC 2.7.7.23); glucosamine-1-phosphate N-acetyltransferase (EC 2.3.1.157). Genes: glmU (EDC18_10923, A0A4R3MGW3)
  N-acetyl-alpha-D-glucosamine 1-phosphate + UTP + H(+) = UDP-N-acetyl-alpha-D-glucosamine + diphosphate [RHEA:13509]
  alpha-D-glucosamine 1-phosphate + acetyl-CoA = N-acetyl-alpha-D-glucosamine 1-phosphate + CoA + H(+) [RHEA:13725]
